Organism: Clunio marinus. Proteins placed by automatic annotation (unreviewed entries).

Member: 3-hydroxyacyl-[acyl-carrier-protein] dehydratase (EC 4.2.1.59); 3-oxoacyl-[acyl-carrier-protein] reductase (EC 1.1.1.100); beta-ketoacyl-[acyl-carrier-protein] synthase I (EC 2.3.1.41); enoyl-[acyl-carrier-protein] reductase (NADPH, Re-specific) (EC 1.3.1.39); enoyl-[acyl-carrier-protein] reductase (EC 1.3.1.104); oleoyl-[acyl-carrier-protein] hydrolase (EC 3.1.2.14); [acyl-carrier-protein] S-acetyltransferase (EC 2.3.1.38). Genes: similar to Fatty acid synthase (CLUMA_CG007958, A0A1J1I2M2)
  a (3R)-hydroxyacyl-[ACP] = a (2E)-enoyl-[ACP] + H2O [RHEA:13097]
  (3R)-hydroxydecanoyl-[ACP] = (2E)-decenoyl-[ACP] + H2O [RHEA:41860]
  a (3R)-hydroxyacyl-[ACP] + NADP(+) = a 3-oxoacyl-[ACP] + NADPH + H(+) [RHEA:17397]
  a fatty acyl-[ACP] + malonyl-[ACP] + H(+) = a 3-oxoacyl-[ACP] + holo-[ACP] + CO2 [RHEA:22836]
  octanoyl-[ACP] + malonyl-[ACP] + H(+) = 3-oxodecanoyl-[ACP] + holo-[ACP] + CO2 [RHEA:41852]
  dodecanoyl-[ACP] + malonyl-[ACP] + H(+) = 3-oxotetradecanoyl-[ACP] + holo-[ACP] + CO2 [RHEA:41884]
  hexanoyl-[ACP] + malonyl-[ACP] + H(+) = 3-oxooctanoyl-[ACP] + holo-[ACP] + CO2 [RHEA:41836]
  decanoyl-[ACP] + malonyl-[ACP] + H(+) = 3-oxododecanoyl-[ACP] + holo-[ACP] + CO2 [RHEA:41868]
  tetradecanoyl-[ACP] + malonyl-[ACP] + H(+) = 3-oxohexadecanoyl-[ACP] + holo-[ACP] + CO2 [RHEA:41900]
  butanoyl-[ACP] + malonyl-[ACP] + H(+) = 3-oxohexanoyl-[ACP] + holo-[ACP] + CO2 [RHEA:41820]
  a 2,3-saturated acyl-[ACP] + NADP(+) = a (2E)-enoyl-[ACP] + NADPH + H(+) [RHEA:22564]
  (3R)-hydroxyhexadecanoyl-[ACP] = (2E)-hexadecenoyl-[ACP] + H2O [RHEA:41908]
  (3R)-hydroxyoctanoyl-[ACP] = (2E)-octenoyl-[ACP] + H2O [RHEA:41844]
  (3R)-hydroxydodecanoyl-[ACP] = (2E)-dodecenoyl-[ACP] + H2O [RHEA:41876]
  3-oxohexadecanoyl-[ACP] + NADPH + H(+) = (3R)-hydroxyhexadecanoyl-[ACP] + NADP(+) [RHEA:41904]
  3-oxohexanoyl-[ACP] + NADPH + H(+) = (3R)-hydroxyhexanoyl-[ACP] + NADP(+) [RHEA:41824]
  hexadecanoyl-[ACP] + malonyl-[ACP] + H(+) = 3-oxooctadecanoyl-[ACP] + holo-[ACP] + CO2 [RHEA:41916]
  (3R)-hydroxyhexanoyl-[ACP] = (2E)-hexenoyl-[ACP] + H2O [RHEA:41828]
  3-oxodecanoyl-[ACP] + NADPH + H(+) = (3R)-hydroxydecanoyl-[ACP] + NADP(+) [RHEA:41856]
  3-oxobutanoyl-[ACP] + NADPH + H(+) = (3R)-hydroxybutanoyl-[ACP] + NADP(+) [RHEA:41804]
  (3R)-hydroxybutanoyl-[ACP] = (2E)-butenoyl-[ACP] + H2O [RHEA:41808]
  3-oxooctanoyl-[ACP] + NADPH + H(+) = (3R)-hydroxyoctanoyl-[ACP] + NADP(+) [RHEA:41840]
  (2E)-butenoyl-[ACP] + NADPH + H(+) = butanoyl-[ACP] + NADP(+) [RHEA:41812]
  (3R)-hydroxytetradecanoyl-[ACP] = (2E)-tetradecenoyl-[ACP] + H2O [RHEA:41892]
  (2E)-tetradecenoyl-[ACP] + NADPH + H(+) = tetradecanoyl-[ACP] + NADP(+) [RHEA:41896]
  (2E)-hexenoyl-[ACP] + NADPH + H(+) = hexanoyl-[ACP] + NADP(+) [RHEA:41832]
  (2E)-hexadecenoyl-[ACP] + NADPH + H(+) = hexadecanoyl-[ACP] + NADP(+) [RHEA:41912]
  (2E)-octadecenoyl-[ACP] + NADPH + H(+) = octadecanoyl-[ACP] + NADP(+) [RHEA:41928]
  (2E)-decenoyl-[ACP] + NADPH + H(+) = decanoyl-[ACP] + NADP(+) [RHEA:41864]
  (2E)-dodecenoyl-[ACP] + NADPH + H(+) = dodecanoyl-[ACP] + NADP(+) [RHEA:41880]
  (2E)-octenoyl-[ACP] + NADPH + H(+) = octanoyl-[ACP] + NADP(+) [RHEA:41848]
  (3R)-hydroxyoctadecanoyl-[ACP] = (2E)-octadecenoyl-[ACP] + H2O [RHEA:41924]
  3-oxooctadecanoyl-[ACP] + NADPH + H(+) = (3R)-hydroxyoctadecanoyl-[ACP] + NADP(+) [RHEA:41920]
  hexadecanoyl-[ACP] + H2O = hexadecanoate + holo-[ACP] + H(+) [RHEA:41932]
  holo-[ACP] + acetyl-CoA = acetyl-[ACP] + CoA [RHEA:41788]
  acetyl-[ACP] + malonyl-[ACP] + H(+) = 3-oxobutanoyl-[ACP] + holo-[ACP] + CO2 [RHEA:41800]
  3-oxotetradecanoyl-[ACP] + NADPH + H(+) = (3R)-hydroxytetradecanoyl-[ACP] + NADP(+) [RHEA:41888]
  3-oxododecanoyl-[ACP] + NADPH + H(+) = (3R)-hydroxydodecanoyl-[ACP] + NADP(+) [RHEA:41872]
  tetradecanoyl-[ACP] + H2O = tetradecanoate + holo-[ACP] + H(+) [RHEA:30123]
Member: 3-hydroxyacyl-[acyl-carrier-protein] dehydratase (EC 4.2.1.59); 3-oxoacyl-[acyl-carrier-protein] reductase (EC 1.1.1.100); beta-ketoacyl-[acyl-carrier-protein] synthase I (EC 2.3.1.41); enoyl-[acyl-carrier-protein] reductase (NADPH, Re-specific) (EC 1.3.1.39); enoyl-[acyl-carrier-protein] reductase (EC 1.3.1.104); oleoyl-[acyl-carrier-protein] hydrolase (EC 3.1.2.14); [acyl-carrier-protein] S-acetyltransferase (EC 2.3.1.38). Genes: similar to Fatty acid synthase (CLUMA_CG015087, A0A1J1IRA4)
  a (3R)-hydroxyacyl-[ACP] = a (2E)-enoyl-[ACP] + H2O [RHEA:13097]
  (3R)-hydroxydecanoyl-[ACP] = (2E)-decenoyl-[ACP] + H2O [RHEA:41860]
  a (3R)-hydroxyacyl-[ACP] + NADP(+) = a 3-oxoacyl-[ACP] + NADPH + H(+) [RHEA:17397]
  a fatty acyl-[ACP] + malonyl-[ACP] + H(+) = a 3-oxoacyl-[ACP] + holo-[ACP] + CO2 [RHEA:22836]
  dodecanoyl-[ACP] + malonyl-[ACP] + H(+) = 3-oxotetradecanoyl-[ACP] + holo-[ACP] + CO2 [RHEA:41884]
  hexanoyl-[ACP] + malonyl-[ACP] + H(+) = 3-oxooctanoyl-[ACP] + holo-[ACP] + CO2 [RHEA:41836]
  octanoyl-[ACP] + malonyl-[ACP] + H(+) = 3-oxodecanoyl-[ACP] + holo-[ACP] + CO2 [RHEA:41852]
  tetradecanoyl-[ACP] + malonyl-[ACP] + H(+) = 3-oxohexadecanoyl-[ACP] + holo-[ACP] + CO2 [RHEA:41900]
  decanoyl-[ACP] + malonyl-[ACP] + H(+) = 3-oxododecanoyl-[ACP] + holo-[ACP] + CO2 [RHEA:41868]
  butanoyl-[ACP] + malonyl-[ACP] + H(+) = 3-oxohexanoyl-[ACP] + holo-[ACP] + CO2 [RHEA:41820]
  a 2,3-saturated acyl-[ACP] + NADP(+) = a (2E)-enoyl-[ACP] + NADPH + H(+) [RHEA:22564]
  (3R)-hydroxyhexadecanoyl-[ACP] = (2E)-hexadecenoyl-[ACP] + H2O [RHEA:41908]
  3-oxohexadecanoyl-[ACP] + NADPH + H(+) = (3R)-hydroxyhexadecanoyl-[ACP] + NADP(+) [RHEA:41904]
  (3R)-hydroxyoctanoyl-[ACP] = (2E)-octenoyl-[ACP] + H2O [RHEA:41844]
  (2E)-butenoyl-[ACP] + NADPH + H(+) = butanoyl-[ACP] + NADP(+) [RHEA:41812]
  3-oxobutanoyl-[ACP] + NADPH + H(+) = (3R)-hydroxybutanoyl-[ACP] + NADP(+) [RHEA:41804]
  3-oxooctanoyl-[ACP] + NADPH + H(+) = (3R)-hydroxyoctanoyl-[ACP] + NADP(+) [RHEA:41840]
  (3R)-hydroxydodecanoyl-[ACP] = (2E)-dodecenoyl-[ACP] + H2O [RHEA:41876]
  (3R)-hydroxytetradecanoyl-[ACP] = (2E)-tetradecenoyl-[ACP] + H2O [RHEA:41892]
  (3R)-hydroxyhexanoyl-[ACP] = (2E)-hexenoyl-[ACP] + H2O [RHEA:41828]
  3-oxodecanoyl-[ACP] + NADPH + H(+) = (3R)-hydroxydecanoyl-[ACP] + NADP(+) [RHEA:41856]
  3-oxohexanoyl-[ACP] + NADPH + H(+) = (3R)-hydroxyhexanoyl-[ACP] + NADP(+) [RHEA:41824]
  hexadecanoyl-[ACP] + malonyl-[ACP] + H(+) = 3-oxooctadecanoyl-[ACP] + holo-[ACP] + CO2 [RHEA:41916]
  (3R)-hydroxybutanoyl-[ACP] = (2E)-butenoyl-[ACP] + H2O [RHEA:41808]
  (2E)-octadecenoyl-[ACP] + NADPH + H(+) = octadecanoyl-[ACP] + NADP(+) [RHEA:41928]
  (2E)-decenoyl-[ACP] + NADPH + H(+) = decanoyl-[ACP] + NADP(+) [RHEA:41864]
  (2E)-dodecenoyl-[ACP] + NADPH + H(+) = dodecanoyl-[ACP] + NADP(+) [RHEA:41880]
  (2E)-octenoyl-[ACP] + NADPH + H(+) = octanoyl-[ACP] + NADP(+) [RHEA:41848]
  (3R)-hydroxyoctadecanoyl-[ACP] = (2E)-octadecenoyl-[ACP] + H2O [RHEA:41924]
  (2E)-hexenoyl-[ACP] + NADPH + H(+) = hexanoyl-[ACP] + NADP(+) [RHEA:41832]
  (2E)-hexadecenoyl-[ACP] + NADPH + H(+) = hexadecanoyl-[ACP] + NADP(+) [RHEA:41912]
  tetradecanoyl-[ACP] + H2O = tetradecanoate + holo-[ACP] + H(+) [RHEA:30123]
  3-oxooctadecanoyl-[ACP] + NADPH + H(+) = (3R)-hydroxyoctadecanoyl-[ACP] + NADP(+) [RHEA:41920]
  (2E)-tetradecenoyl-[ACP] + NADPH + H(+) = tetradecanoyl-[ACP] + NADP(+) [RHEA:41896]
  acetyl-[ACP] + malonyl-[ACP] + H(+) = 3-oxobutanoyl-[ACP] + holo-[ACP] + CO2 [RHEA:41800]
  3-oxotetradecanoyl-[ACP] + NADPH + H(+) = (3R)-hydroxytetradecanoyl-[ACP] + NADP(+) [RHEA:41888]
  3-oxododecanoyl-[ACP] + NADPH + H(+) = (3R)-hydroxydodecanoyl-[ACP] + NADP(+) [RHEA:41872]
  holo-[ACP] + acetyl-CoA = acetyl-[ACP] + CoA [RHEA:41788]
  hexadecanoyl-[ACP] + H2O = hexadecanoate + holo-[ACP] + H(+) [RHEA:41932]
Member: 3-hydroxyacyl-[acyl-carrier-protein] dehydratase (EC 4.2.1.59); 3-oxoacyl-[acyl-carrier-protein] reductase (EC 1.1.1.100); beta-ketoacyl-[acyl-carrier-protein] synthase I (EC 2.3.1.41); enoyl-[acyl-carrier-protein] reductase (NADPH, Re-specific) (EC 1.3.1.39); enoyl-[acyl-carrier-protein] reductase (EC 1.3.1.104); oleoyl-[acyl-carrier-protein] hydrolase (EC 3.1.2.14); [acyl-carrier-protein] S-acetyltransferase (EC 2.3.1.38). Genes: putative Fatty acid synthase (CLUMA_CG007265, A0A1J1I5S9)
  a (3R)-hydroxyacyl-[ACP] = a (2E)-enoyl-[ACP] + H2O [RHEA:13097]
  (3R)-hydroxydecanoyl-[ACP] = (2E)-decenoyl-[ACP] + H2O [RHEA:41860]
  a (3R)-hydroxyacyl-[ACP] + NADP(+) = a 3-oxoacyl-[ACP] + NADPH + H(+) [RHEA:17397]
  a fatty acyl-[ACP] + malonyl-[ACP] + H(+) = a 3-oxoacyl-[ACP] + holo-[ACP] + CO2 [RHEA:22836]
  tetradecanoyl-[ACP] + malonyl-[ACP] + H(+) = 3-oxohexadecanoyl-[ACP] + holo-[ACP] + CO2 [RHEA:41900]
  hexanoyl-[ACP] + malonyl-[ACP] + H(+) = 3-oxooctanoyl-[ACP] + holo-[ACP] + CO2 [RHEA:41836]
  octanoyl-[ACP] + malonyl-[ACP] + H(+) = 3-oxodecanoyl-[ACP] + holo-[ACP] + CO2 [RHEA:41852]
  dodecanoyl-[ACP] + malonyl-[ACP] + H(+) = 3-oxotetradecanoyl-[ACP] + holo-[ACP] + CO2 [RHEA:41884]
  decanoyl-[ACP] + malonyl-[ACP] + H(+) = 3-oxododecanoyl-[ACP] + holo-[ACP] + CO2 [RHEA:41868]
  butanoyl-[ACP] + malonyl-[ACP] + H(+) = 3-oxohexanoyl-[ACP] + holo-[ACP] + CO2 [RHEA:41820]
  a 2,3-saturated acyl-[ACP] + NADP(+) = a (2E)-enoyl-[ACP] + NADPH + H(+) [RHEA:22564]
  (3R)-hydroxyhexadecanoyl-[ACP] = (2E)-hexadecenoyl-[ACP] + H2O [RHEA:41908]
  (3R)-hydroxyhexanoyl-[ACP] = (2E)-hexenoyl-[ACP] + H2O [RHEA:41828]
  3-oxodecanoyl-[ACP] + NADPH + H(+) = (3R)-hydroxydecanoyl-[ACP] + NADP(+) [RHEA:41856]
  (3R)-hydroxytetradecanoyl-[ACP] = (2E)-tetradecenoyl-[ACP] + H2O [RHEA:41892]
  (3R)-hydroxydodecanoyl-[ACP] = (2E)-dodecenoyl-[ACP] + H2O [RHEA:41876]
  3-oxooctanoyl-[ACP] + NADPH + H(+) = (3R)-hydroxyoctanoyl-[ACP] + NADP(+) [RHEA:41840]
  (3R)-hydroxybutanoyl-[ACP] = (2E)-butenoyl-[ACP] + H2O [RHEA:41808]
  3-oxohexanoyl-[ACP] + NADPH + H(+) = (3R)-hydroxyhexanoyl-[ACP] + NADP(+) [RHEA:41824]
  hexadecanoyl-[ACP] + malonyl-[ACP] + H(+) = 3-oxooctadecanoyl-[ACP] + holo-[ACP] + CO2 [RHEA:41916]
  3-oxohexadecanoyl-[ACP] + NADPH + H(+) = (3R)-hydroxyhexadecanoyl-[ACP] + NADP(+) [RHEA:41904]
  (2E)-butenoyl-[ACP] + NADPH + H(+) = butanoyl-[ACP] + NADP(+) [RHEA:41812]
  (3R)-hydroxyoctanoyl-[ACP] = (2E)-octenoyl-[ACP] + H2O [RHEA:41844]
  3-oxobutanoyl-[ACP] + NADPH + H(+) = (3R)-hydroxybutanoyl-[ACP] + NADP(+) [RHEA:41804]
  acetyl-[ACP] + malonyl-[ACP] + H(+) = 3-oxobutanoyl-[ACP] + holo-[ACP] + CO2 [RHEA:41800]
  3-oxotetradecanoyl-[ACP] + NADPH + H(+) = (3R)-hydroxytetradecanoyl-[ACP] + NADP(+) [RHEA:41888]
  (2E)-hexenoyl-[ACP] + NADPH + H(+) = hexanoyl-[ACP] + NADP(+) [RHEA:41832]
  (2E)-hexadecenoyl-[ACP] + NADPH + H(+) = hexadecanoyl-[ACP] + NADP(+) [RHEA:41912]
  tetradecanoyl-[ACP] + H2O = tetradecanoate + holo-[ACP] + H(+) [RHEA:30123]
  holo-[ACP] + acetyl-CoA = acetyl-[ACP] + CoA [RHEA:41788]
  3-oxooctadecanoyl-[ACP] + NADPH + H(+) = (3R)-hydroxyoctadecanoyl-[ACP] + NADP(+) [RHEA:41920]
  (2E)-octenoyl-[ACP] + NADPH + H(+) = octanoyl-[ACP] + NADP(+) [RHEA:41848]
  (3R)-hydroxyoctadecanoyl-[ACP] = (2E)-octadecenoyl-[ACP] + H2O [RHEA:41924]
  hexadecanoyl-[ACP] + H2O = hexadecanoate + holo-[ACP] + H(+) [RHEA:41932]
  (2E)-tetradecenoyl-[ACP] + NADPH + H(+) = tetradecanoyl-[ACP] + NADP(+) [RHEA:41896]
  3-oxododecanoyl-[ACP] + NADPH + H(+) = (3R)-hydroxydodecanoyl-[ACP] + NADP(+) [RHEA:41872]
  (2E)-octadecenoyl-[ACP] + NADPH + H(+) = octadecanoyl-[ACP] + NADP(+) [RHEA:41928]
  (2E)-decenoyl-[ACP] + NADPH + H(+) = decanoyl-[ACP] + NADP(+) [RHEA:41864]
  (2E)-dodecenoyl-[ACP] + NADPH + H(+) = dodecanoyl-[ACP] + NADP(+) [RHEA:41880]
Member: 3-hydroxyacyl-[acyl-carrier-protein] dehydratase (EC 4.2.1.59); 3-oxoacyl-[acyl-carrier-protein] reductase (EC 1.1.1.100); beta-ketoacyl-[acyl-carrier-protein] synthase I (EC 2.3.1.41); enoyl-[acyl-carrier-protein] reductase (NADPH, Re-specific) (EC 1.3.1.39); enoyl-[acyl-carrier-protein] reductase (EC 1.3.1.104); oleoyl-[acyl-carrier-protein] hydrolase (EC 3.1.2.14); [acyl-carrier-protein] S-acetyltransferase (EC 2.3.1.38). Genes: similar to Fatty acid synthase (CLUMA_CG012828, A0A1J1IGX7)
  a (3R)-hydroxyacyl-[ACP] = a (2E)-enoyl-[ACP] + H2O [RHEA:13097]
  (3R)-hydroxydecanoyl-[ACP] = (2E)-decenoyl-[ACP] + H2O [RHEA:41860]
  a (3R)-hydroxyacyl-[ACP] + NADP(+) = a 3-oxoacyl-[ACP] + NADPH + H(+) [RHEA:17397]
  a fatty acyl-[ACP] + malonyl-[ACP] + H(+) = a 3-oxoacyl-[ACP] + holo-[ACP] + CO2 [RHEA:22836]
  tetradecanoyl-[ACP] + malonyl-[ACP] + H(+) = 3-oxohexadecanoyl-[ACP] + holo-[ACP] + CO2 [RHEA:41900]
  decanoyl-[ACP] + malonyl-[ACP] + H(+) = 3-oxododecanoyl-[ACP] + holo-[ACP] + CO2 [RHEA:41868]
  octanoyl-[ACP] + malonyl-[ACP] + H(+) = 3-oxodecanoyl-[ACP] + holo-[ACP] + CO2 [RHEA:41852]
  dodecanoyl-[ACP] + malonyl-[ACP] + H(+) = 3-oxotetradecanoyl-[ACP] + holo-[ACP] + CO2 [RHEA:41884]
  hexanoyl-[ACP] + malonyl-[ACP] + H(+) = 3-oxooctanoyl-[ACP] + holo-[ACP] + CO2 [RHEA:41836]
  butanoyl-[ACP] + malonyl-[ACP] + H(+) = 3-oxohexanoyl-[ACP] + holo-[ACP] + CO2 [RHEA:41820]
  a 2,3-saturated acyl-[ACP] + NADP(+) = a (2E)-enoyl-[ACP] + NADPH + H(+) [RHEA:22564]
  (3R)-hydroxyhexadecanoyl-[ACP] = (2E)-hexadecenoyl-[ACP] + H2O [RHEA:41908]
  (2E)-butenoyl-[ACP] + NADPH + H(+) = butanoyl-[ACP] + NADP(+) [RHEA:41812]
  (3R)-hydroxyoctanoyl-[ACP] = (2E)-octenoyl-[ACP] + H2O [RHEA:41844]
  3-oxohexanoyl-[ACP] + NADPH + H(+) = (3R)-hydroxyhexanoyl-[ACP] + NADP(+) [RHEA:41824]
  hexadecanoyl-[ACP] + malonyl-[ACP] + H(+) = 3-oxooctadecanoyl-[ACP] + holo-[ACP] + CO2 [RHEA:41916]
  (3R)-hydroxyhexanoyl-[ACP] = (2E)-hexenoyl-[ACP] + H2O [RHEA:41828]
  3-oxodecanoyl-[ACP] + NADPH + H(+) = (3R)-hydroxydecanoyl-[ACP] + NADP(+) [RHEA:41856]
  3-oxobutanoyl-[ACP] + NADPH + H(+) = (3R)-hydroxybutanoyl-[ACP] + NADP(+) [RHEA:41804]
  3-oxooctanoyl-[ACP] + NADPH + H(+) = (3R)-hydroxyoctanoyl-[ACP] + NADP(+) [RHEA:41840]
  (3R)-hydroxytetradecanoyl-[ACP] = (2E)-tetradecenoyl-[ACP] + H2O [RHEA:41892]
  (3R)-hydroxybutanoyl-[ACP] = (2E)-butenoyl-[ACP] + H2O [RHEA:41808]
  3-oxohexadecanoyl-[ACP] + NADPH + H(+) = (3R)-hydroxyhexadecanoyl-[ACP] + NADP(+) [RHEA:41904]
  (3R)-hydroxydodecanoyl-[ACP] = (2E)-dodecenoyl-[ACP] + H2O [RHEA:41876]
  3-oxododecanoyl-[ACP] + NADPH + H(+) = (3R)-hydroxydodecanoyl-[ACP] + NADP(+) [RHEA:41872]
  (2E)-octadecenoyl-[ACP] + NADPH + H(+) = octadecanoyl-[ACP] + NADP(+) [RHEA:41928]
  (2E)-octenoyl-[ACP] + NADPH + H(+) = octanoyl-[ACP] + NADP(+) [RHEA:41848]
  (3R)-hydroxyoctadecanoyl-[ACP] = (2E)-octadecenoyl-[ACP] + H2O [RHEA:41924]
  (2E)-decenoyl-[ACP] + NADPH + H(+) = decanoyl-[ACP] + NADP(+) [RHEA:41864]
  (2E)-dodecenoyl-[ACP] + NADPH + H(+) = dodecanoyl-[ACP] + NADP(+) [RHEA:41880]
  (2E)-tetradecenoyl-[ACP] + NADPH + H(+) = tetradecanoyl-[ACP] + NADP(+) [RHEA:41896]
  tetradecanoyl-[ACP] + H2O = tetradecanoate + holo-[ACP] + H(+) [RHEA:30123]
  hexadecanoyl-[ACP] + H2O = hexadecanoate + holo-[ACP] + H(+) [RHEA:41932]
  holo-[ACP] + acetyl-CoA = acetyl-[ACP] + CoA [RHEA:41788]
  acetyl-[ACP] + malonyl-[ACP] + H(+) = 3-oxobutanoyl-[ACP] + holo-[ACP] + CO2 [RHEA:41800]
  3-oxotetradecanoyl-[ACP] + NADPH + H(+) = (3R)-hydroxytetradecanoyl-[ACP] + NADP(+) [RHEA:41888]
  (2E)-hexenoyl-[ACP] + NADPH + H(+) = hexanoyl-[ACP] + NADP(+) [RHEA:41832]
  (2E)-hexadecenoyl-[ACP] + NADPH + H(+) = hexadecanoyl-[ACP] + NADP(+) [RHEA:41912]
  3-oxooctadecanoyl-[ACP] + NADPH + H(+) = (3R)-hydroxyoctadecanoyl-[ACP] + NADP(+) [RHEA:41920]
Member: very-long-chain (3R)-3-hydroxyacyl-CoA dehydratase (EC 4.2.1.134). Genes: CLUMA_CG011943 (A0A1J1IGP3), CLUMA_CG015096 (A0A1J1IPI1)
  a very-long-chain (3R)-3-hydroxyacyl-CoA = a very-long-chain (2E)-enoyl-CoA + H2O [RHEA:45812]
Other members. Genes: similar to Fatty acid synthase (CLUMA_CG012829, A0A1J1IKA4), CLUMA_CG016207 (A0A1J1IX62)

Pathway: fatty acid biosynthesis (lipid metabolism) in Clunio marinus.
